Organism: Agitococcus lubricus. Proteins placed by automatic annotation (unreviewed entries).

Sub-pathway: (R)-pantoate from 3-methyl-2-oxobutanoate
Step 1 of 2: 3-methyl-2-oxobutanoate hydroxymethyltransferase (EC 2.1.2.11). Genes: panB (C8N29_1164, A0A2T5IVC5)
  (6R)-5,10-methylene-5,6,7,8-tetrahydrofolate + 3-methyl-2-oxobutanoate + H2O = 2-dehydropantoate + (6S)-5,6,7,8-tetrahydrofolate [RHEA:11824]

Sub-pathway: beta-alanine from L-aspartate
Step 1 of 1: aspartate 1-decarboxylase (EC 4.1.1.11). Genes: panD (C8N29_1162, A0A2T5IVC4)
  L-aspartate + H(+) = beta-alanine + CO2 [RHEA:19497]

Sub-pathway: (R)-pantothenate from (R)-pantoate and beta-alanine
Step 1 of 1: pantoate--beta-alanine ligase (AMP-forming) (EC 6.3.2.1). Genes: panC (C8N29_1163, A0A2T5IVA5)
  (R)-pantoate + beta-alanine + ATP = (R)-pantothenate + AMP + diphosphate + H(+) [RHEA:10912]

Pathway: (R)-pantothenate biosynthesis (cofactor biosynthesis) in Agitococcus lubricus.
